One subsystem of AGORA2 Enterococcus gallinarum ERR2221347, a genome-scale metabolic model of Enterococcus gallinarum ERR2221347, version 2.01: 14 reactions and 6 genes.

1. isochorismate synthase, EC 5.4.99.6
   chorismate <=> Isochorismate  (cytosol)
   Genes: ERR2221347.contigs.RAST.CDS.2379 or ERR2221347.contigs.RAST.CDS.2379

2. 2-succinyl-5-enolpyruvyl-6-hydroxy-3-cyclohexene-1-carboxylic-acid synthase, EC 2.2.1.9
   2-Oxoglutarate + H+ + Isochorismate => 2-Succinyl-5-enolpyruvyl-6-hydroxy-3-cyclohexene-1-carboxylate + CO2  (cytosol)
   Genes: ERR2221347.contigs.RAST.CDS.2380

3. 2-succinyl-6-hydroxy-2,4-cyclohexadiene-1-carboxylate synthase, EC 4.2.99.20
   2-Succinyl-5-enolpyruvyl-6-hydroxy-3-cyclohexene-1-carboxylate => 2-Succinyl-6-hydroxy-2,4-cyclohexadiene-1-carboxylate + Pyruvate  (cytosol)
   Genes: ERR2221347.contigs.RAST.CDS.2381

4. O-succinylbenzoate-CoA synthase, EC 4.2.1.-
   2-Succinyl-6-hydroxy-2,4-cyclohexadiene-1-carboxylate => H2O + o-Succinylbenzoate  (cytosol)
   Genes: ERR2221347.contigs.RAST.CDS.2382

5. o-succinylbenzoate-CoA ligase, EC 6.2.1.26
   ATP + CoA + o-Succinylbenzoate => AMP + Diphosphate + O-Succinylbenzoyl-CoA  (cytosol)
   Genes: ERR2221347.contigs.RAST.CDS.2378

6. 1,4-dihydroxy-2-naphthoyl-CoA synthase
   H+ + O-Succinylbenzoyl-CoA => 1,4-Dihydroxy-2-naphthoyl-CoA + H2O  (cytosol)
   Genes: ERR2221347.contigs.RAST.CDS.2377

7. naphthoate synthase, EC 4.1.3.36
   O-Succinylbenzoyl-CoA => CoA + 1,4-Dihydroxy-2-naphthoate  (cytosol)
   Genes: ERR2221347.contigs.RAST.CDS.2377

8. 1,4-dihydroxy-2-naphthoate octaprenyltransferase, EC 2.5.1.74
   1,4-Dihydroxy-2-naphthoate + H+ + all-trans-Octaprenyl diphosphate => 2-Demethylmenaquinol 8 + CO2 + Diphosphate  (cytosol)

9. S-adenosylmethione:2-demthylmenaquinole methyltransferase (menaquinone 8), EC 2.1.1.163
   2-Demethylmenaquinol 8 + S-Adenosyl-L-methionine => S-Adenosyl-L-homocysteine + H+ + Menaquinol 8  (cytosol)

10. 2-octaprenyl-6-methoxyphenol hydroxylase (anaerobic), EC 1.14.13.-
   2-Octaprenyl-6-methoxyphenol + 2 ATP + 3 H2O + NAD+ => 2-Octaprenyl-6-methoxy-1,4-benzoquinol + 2 ADP + 3 H+ + NADH + 2 phosphate  (cytosol)

11. 2-Octaprenyl-6-methoxy-benzoquinol methylase, EC 2.1.1.201
   2-Octaprenyl-6-methoxy-1,4-benzoquinol + S-Adenosyl-L-methionine => 2-Octaprenyl-3-methyl-6-methoxy- 1,4-benzoquinol + S-Adenosyl-L-homocysteine + H+  (cytosol)

12. 2-Octaprenyl-3-methyl-6-methoxy-1,4-benzoquinol hydroxylase (anaerobic), EC 1.14.13.-
   2-Octaprenyl-3-methyl-6-methoxy- 1,4-benzoquinol + 2 ATP + 3 H2O + NAD+ => 2-Octaprenyl-3-methyl-5-hydroxy-6-methoxy-1,4-benzoquinol + 2 ADP + 3 H+ + NADH + 2 phosphate  (cytosol)

13. 3-Dimethylubiquinonol 3-methyltransferase, EC 2.1.1.64
   2-Octaprenyl-3-methyl-5-hydroxy-6-methoxy-1,4-benzoquinol + S-Adenosyl-L-methionine => S-Adenosyl-L-homocysteine + H+ + Ubiquinol-8  (cytosol)

14. 2-Octaprenylphenol hydroxylase (anaerobic)
   2-Octaprenylphenol + 2 ATP + 3 H2O + NAD+ => 2-Octaprenyl-6-hydroxyphenol + 2 ADP + 3 H+ + NADH + 2 phosphate  (cytosol)

Genes: ERR2221347.contigs.RAST.CDS.2377, ERR2221347.contigs.RAST.CDS.2379, ERR2221347.contigs.RAST.CDS.2380, ERR2221347.contigs.RAST.CDS.2381, ERR2221347.contigs.RAST.CDS.2378, ERR2221347.contigs.RAST.CDS.2382

Subsystem: Ubiquinone and other terpenoid-quinone biosynthesis